Pathway: Phenylalanine metabolism - Arcobacter roscoffensis
KEGG pathway aros00360
Organism: Arcobacter roscoffensis (Prokaryotes > Bacteria > Campylobacterota > Arcobacter)
Projected from a reference pathway through KEGG orthologs, so not all of it need apply to this organism.
Class: Metabolism > Amino acid metabolism

Reactions:
- 4-Hydroxy-2-oxopentanoate => Acetaldehyde. Acetaldehyde + Pyruvate <=> 4-Hydroxy-2-oxopentanoate (R00750, EC 4.1.3.39). Catalysed by 4-hydroxy 2-oxovalerate aldolase: NJU99_05965.
- (3S)-3-Hydroxyadipyl-CoA => 3-Oxoadipyl-CoA. (3S)-3-Hydroxyadipyl-CoA + NAD+ <=> 3-Oxoadipyl-CoA + NADH + H+ (R06941, EC 1.1.1.157). Catalysed by 3-hydroxybutyryl-CoA dehydrogenase: NJU99_00330.
- Phenylpyruvate <=> L-Phenylalanine. L-Phenylalanine + 2-Oxoglutarate <=> Phenylpyruvate + L-Glutamate (R00694, EC 2.6.1.1, 2.6.1.9). Catalysed by aspartate aminotransferase: NJU99_09765; histidinol-phosphate aminotransferase: hisC (NJU99_01530).
- D-Phenylalanine => Phenylpyruvate. D-Phenylalanine + H2O + Quinone <=> Phenylpyruvate + Ammonia + Hydroquinone (R01374, EC 1.4.5.1). Catalysed by D-amino-acid dehydrogenase: NJU99_04615, NJU99_10635.
